Glycine biosynthesis in Neorickettsia helminthoeca str. Oregon

Class: Amino-acid biosynthesis. Proteins placed by automatic annotation (unreviewed entries).

Sub-pathway: glycine from L-serine
Step 1 of 1: glycine hydroxymethyltransferase (EC 2.1.2.1). Genes: glyA (NHE_0200, X5HLB5)
  (6R)-5,10-methylene-5,6,7,8-tetrahydrofolate + glycine + H2O = (6S)-5,6,7,8-tetrahydrofolate + L-serine [RHEA:15481]
